L-leucine biosynthesis in Desulforamulus hydrothermalis Lam5 = DSM 18033

Class: Amino-acid biosynthesis. Proteins placed by automatic annotation (unreviewed entries).

Sub-pathway: L-leucine from 3-methyl-2-oxobutanoate
Step 1 of 4: 2-isopropylmalate synthase (EC 2.3.3.13). Genes: leuA (DESHY_150097, K8DYF5)
  3-methyl-2-oxobutanoate + acetyl-CoA + H2O = (2S)-2-isopropylmalate + CoA + H(+) [RHEA:21524]
Step 2 of 4: 3-isopropylmalate dehydratase (EC 4.2.1.33). Genes: leuC (DESHY_150098, K8DYK4), leuC (DESHY_70040, K8E0T8), leuD (DESHY_70041, K8E0Y7), leuD (DESHY_150099, K8EGU8)
  (2R,3S)-3-isopropylmalate = (2S)-2-isopropylmalate [RHEA:32287]
Step 3 of 4: 3-isopropylmalate dehydrogenase (EC 1.1.1.85). Genes: yeaU (DESHY_150100, K8DYE7)
  (2R,3S)-3-isopropylmalate + NAD(+) = 4-methyl-2-oxopentanoate + CO2 + NADH [RHEA:32271]
Step 4 of 4: branched-chain-amino-acid transaminase (EC 2.6.1.42). Genes: ilvK (DESHY_10175, K8DX52)
  L-isoleucine + 2-oxoglutarate = (S)-3-methyl-2-oxopentanoate + L-glutamate [RHEA:24801]
  L-valine + 2-oxoglutarate = 3-methyl-2-oxobutanoate + L-glutamate [RHEA:24813]
  L-leucine + 2-oxoglutarate = 4-methyl-2-oxopentanoate + L-glutamate [RHEA:18321]
